Sulfur metabolism in Corynebacterium lipophiloflavum DSM 44291
Subsystem of EMBL GEMs Corynebacterium lipophiloflavum DSM 44291, a genome-scale metabolic model of Corynebacterium lipophiloflavum DSM 44291. It holds 5 reactions and 4 genes.
The model file names no subsystems; reactions are grouped by the subsystem or pathway that their identifiers have in BiGG, VMH, KEGG or MetaCyc, so a group may be only a fragment of its pathway.

1. Adenosine 5'-phosphosulfate reductase; (APSR), EC 1.8.4.10
   Adenosine 5'-phosphosulfate + Reduced thioredoxin -> AMP + 2 H+ + Sulfite + Oxidized thioredoxin  (cytosol)
   Genes: WP_006840488.1

2. FMNH2 dependent monooxygenase (FDMOtau)
   Reduced FMN + O2 + Taurine -> Aminoacetaldehyde + FMN + H+ + H2O + Sulfite  (cytosol)

3. Aminoacetaldehyde oxidation (ALDD31)
   Aminoacetaldehyde + H2O + NAD+ -> Glycine + 2 H+ + NADH  (cytosol)
   Genes: WP_006840497.1

4. MSHAMID
   H2O + Bimane conjugated mycothiol (mtb) -> 1D-myo-inositol 2-deoxy-D-glucopyranoside + Acetyl-cystine-bimane  (cytosol)
   Genes: WP_006840984.1

5. Mycothiol synthase (MSHS)
   Acetyl-CoA + Cys-1D-myo-inositol 2-deoxy-D-glucopyranoside -> CoA + Mycothiol (reduced)  (cytosol)
   Genes: WP_006840636.1

Genes: WP_006840497.1, WP_006840488.1, WP_006840984.1, WP_006840636.1